EMBL GEMs Amycolatopsis australiensis DSM 44671: 4 hydroxyphenylacetate catabolism
Organism: Amycolatopsis australiensis DSM 44671
8 reactions and 9 genes.
The model file names no subsystems; reactions are grouped by the subsystem or pathway that their identifiers have in BiGG, VMH, KEGG or MetaCyc, so a group may be only a fragment of its pathway.

- FADH2 + O2 + 4-Hydroxyphenylacetate → FAD + H2O + 3-4-Dihydroxyphenylacetate in the cytosol. 4 hydroxyphenylacetate 3 monooxygenase FADH2 (EC 1.14.14.9), encoded by WP_072478551.1.
- O2 + 3-4-Dihydroxyphenylacetate → H+ + 2-Hydroxy-5-carboxymethylmuconate-Semialdehyde in the cytosol. 3 4 dihydroxyphenylacetate 2 3 dioxygenase (EC 1.13.11.15), no gene assigned.
- H2O + NAD+ + 2-Hydroxy-5-carboxymethylmuconate-Semialdehyde → 2 H+ + NADH + 5-Carboxymethyl-2-hydroxymuconate in the cytosol. 4 carboxy 2 hydroxymuconate 6 semialdehyde dehydrogenase (EC 1.2.1.60), encoded by WP_072479083.1.
- 5-Carboxymethyl-2-hydroxymuconate → 5-Carboxy-2-oxohept-3-enedioate in the cytosol. 5 carboxymethyl 2 hydroxymuconate delta isomerase (EC 5.3.3.10), no gene assigned.
- H+ + 5-Carboxy-2-oxohept-3-enedioate → CO2 + 2-Hydroxyhepta-2-4-dienedioate in the cytosol. 5 carboxy 2 oxohept 3 enedioate decarboxylation, encoded by WP_072479080.1 or WP_072481067.1.
- H2O + 2-Hydroxyhepta-2-4-dienedioate → 4-Hydroxy-2-ketopimelate in the cytosol. 2hh24dd hydratase, encoded by WP_072475646.1 or WP_072475933.1.
- 4-Hydroxy-2-ketopimelate → Pyruvate + Succinic semialdehyde in the cytosol. 4h2kpi Lyase (EC 4.1.2.52), encoded by WP_072475645.1.
- H+ + NADH + O2 + 4-Hydroxyphenylacetate → H2O + NAD+ + 3-4-Dihydroxyphenylacetate in the cytosol. 4 hydroxyphenylacetate 3 monooxygenase nadh (EC 1.14.14.9), encoded by WP_072478551.1 or WP_072480491.1 or (WP_072477234.1 and WP_072478551.1).